# Biosynthesis of vancomycin group antibiotics - Microlunatus sp. Gsoil 973
KEGG pathway micg01055
Organism: Microlunatus sp. Gsoil 973 (Prokaryotes > Bacteria > Actinomycetota > Microlunatus)
Projected from a reference pathway through KEGG orthologs, so not all of it need apply to this organism.
Class: Metabolism > Metabolism of terpenoids and polyketides

Reactions
* dTDP-glucose => dTDP-4-oxo-6-deoxy-D-glucose. dTDP-glucose <=> dTDP-4-oxo-6-deoxy-D-glucose + H2O (R06513, EC 4.2.1.46). Catalysed by dTDP-glucose 4,6-dehydratase: rfbB (GJV80_20910).

Other genes on the map
* GJV80_02950: glycosyltransferase [K16444; EC 2.4.1.310]
